A KEGG organism pathway
Organism: Dermatophagoides pteronyssinus (European house dust mite) (Eukaryotes > Animals > other Arthropods > Chelicerates)
Projected from a reference pathway through KEGG orthologs, so not all of it need apply to this organism.

Reactions
- 11-cis-Retinol => 11-cis-Retinyl palmitate. Palmitoyl-CoA + 11-cis-Retinol <=> CoA + 11-cis-Retinyl palmitate (R08381, EC 2.3.1.76). Catalysed by diacylglycerol O-acyltransferase 1: 113792896, 113795426, 113797359.
- 9-cis-Retinol <=> 9-cis-Retinal. 9-cis-Retinol + NADP+ <=> 9-cis-Retinal + NADPH + H+ (R08383, EC 1.1.1.-). Catalysed by dehydrogenase/reductase SDR family member 4: 113796911; retinol dehydrogenase 12: 113788995, 113789392, 113791515.
- Retinol <=> Retinal. Retinol + NAD+ <=> Retinal + NADH + H+ (R02124, EC 1.1.1.1, 1.1.1.105). Catalysed by S-(hydroxymethyl)glutathione dehydrogenase / alcohol dehydrogenase: Fdh (113798740); all-trans-retinol dehydrogenase (NAD+): 113792533, 113796975.
- Retinol => Retinyl ester. Acyl-CoA + Retinol <=> CoA + Retinyl ester (R02366, EC 2.3.1.76). Catalysed by diacylglycerol O-acyltransferase 1: 113792896, 113795426, 113797359.
- Retinol <=> Retinyl palmitate. Palmitoyl-CoA + Retinol <=> CoA + Retinyl palmitate (R02367, EC 2.3.1.76). Catalysed by diacylglycerol O-acyltransferase 1: 113792896, 113795426, 113797359.
- Retinol <=> Retinal. Retinol + NADP+ <=> Retinal + NADPH + H+ (R08379, EC 1.1.1.300). Catalysed by dehydrogenase/reductase SDR family member 4: 113796911; retinol dehydrogenase 12: 113788995, 113789392, 113791515.

The pathway described above: Retinol metabolism - Dermatophagoides pteronyssinus (European house dust mite)
KEGG pathway dpte00830
Class: Metabolism > Metabolism of cofactors and vitamins
